A KEGG organism pathway
Organism: Candidatus Southlakia epibionticum (Prokaryotes > Bacteria > Bacteria incertae sedis > Southlakia)
Derived from the reference map by orthology, which does not show that the pathway is active here.
Only part of this genome's gene assignments is listed here.

[Genes]
- SEML1_0527: general secretion pathway protein E [K02454; EC 7.4.2.8]
- secA (SEML1_0227): preprotein translocase subunit SecA [K03070; EC 7.4.2.8]
- secE (SEML1_0421): preprotein translocase subunit SecE [K03073]
- secG (SEML1_0635): preprotein translocase subunit SecG [K03075]
- secY (SEML1_0453): preprotein translocase subunit SecY [K03076]
- yidC (SEML1_0904): YidC/Oxa1 family membrane protein insertase [K03217]

Name of this pathway: Bacterial secretion system - Candidatus Southlakia epibionticum
KEGG pathway sepb03070
Class: Environmental Information Processing > Membrane transport
